Phosphatidylinositol phosphate biosynthesis in Glaucidium brasilianum

Class: Phospholipid metabolism. Proteins placed by automatic annotation (unreviewed entries).

Member: phosphatidylinositol-4,5-bisphosphate 3-kinase (EC 2.7.1.153); non-specific serine/threonine protein kinase (EC 2.7.11.1); phosphatidylinositol 3-kinase (EC 2.7.1.137); phosphatidylinositol-4-phosphate 3-kinase (EC 2.7.1.154). Genes: Pik3cg (GLABRA_R07575, A0A7L0R9Z3)
  a 1,2-diacyl-sn-glycero-3-phospho-(1D-myo-inositol-4,5-bisphosphate) + ATP = a 1,2-diacyl-sn-glycero-3-phospho-(1D-myo-inositol-3,4,5-trisphosphate) + ADP + H(+) [RHEA:21292]
  L-seryl-[protein] + ATP = O-phospho-L-seryl-[protein] + ADP + H(+) [RHEA:17989]
  a 1,2-diacyl-sn-glycero-3-phospho-(1D-myo-inositol) + ATP = a 1,2-diacyl-sn-glycero-3-phospho-(1D-myo-inositol-3-phosphate) + ADP + H(+) [RHEA:12709]
  a 1,2-diacyl-sn-glycero-3-phospho-(1D-myo-inositol 4-phosphate) + ATP = a 1,2-diacyl-sn-glycero-3-phospho-(1D-myo-inositol-3,4-bisphosphate) + ADP + H(+) [RHEA:18373]
Member: phosphatidylinositol-4,5-bisphosphate 3-kinase (EC 2.7.1.153); phosphatidylinositol 3-kinase (EC 2.7.1.137). Genes: Pik3cd (GLABRA_R10339, A0A7L0RAA6)
  a 1,2-diacyl-sn-glycero-3-phospho-(1D-myo-inositol-4,5-bisphosphate) + ATP = a 1,2-diacyl-sn-glycero-3-phospho-(1D-myo-inositol-3,4,5-trisphosphate) + ADP + H(+) [RHEA:21292]
  1-octadecanoyl-2-(5Z,8Z,11Z,14Z)-eicosatetraenoyl-sn-glycero-3-phospho-1D-myo-inositol 4,5-bisphosphate + ATP = 1-octadecanoyl-2-(5Z,8Z,11Z,14Z-eicosatetraenoyl)-sn-glycero-3-phospho-(1D-myo-inositol 3,4,5-triphosphate) + ADP + H(+) [RHEA:43396]
  a 1,2-diacyl-sn-glycero-3-phospho-(1D-myo-inositol) + ATP = a 1,2-diacyl-sn-glycero-3-phospho-(1D-myo-inositol-3-phosphate) + ADP + H(+) [RHEA:12709]
